L-leucine biosynthesis in Capnocytophaga granulosa

Class: Amino-acid biosynthesis. Proteins placed by automatic annotation (unreviewed entries).

Sub-pathway: L-leucine from 3-methyl-2-oxobutanoate
Step 4 of 4: branched-chain-amino-acid transaminase (EC 2.6.1.42). Genes: SAMN05444420_101460 (A0A1H2RIL6)
  L-isoleucine + 2-oxoglutarate = (S)-3-methyl-2-oxopentanoate + L-glutamate [RHEA:24801]
  L-valine + 2-oxoglutarate = 3-methyl-2-oxobutanoate + L-glutamate [RHEA:24813]
  L-leucine + 2-oxoglutarate = 4-methyl-2-oxopentanoate + L-glutamate [RHEA:18321]
